MapMan bin: RNA processing > RNA modification > thiolation > CTU1-URM1 pathway > adenylyltransferase (CNX5)
Species: Tarenaya hassleriana
Database: MapMan bin assignment (PLAZA 5.0)
Identifier: 16.5.5.1.3
Parent bin: RNA processing > RNA modification > thiolation > CTU1-URM1 pathway

Genes assigned to this bin (2):
- THA.LOC104813432
- THA.LOC104817676
